Gluconeogenesis in Abyssibius alkaniclasticus 960558

Genome GCF_020447305.1 (Alphaproteobacteria); 3 of 6 orthologous groups present.

- PpsA, Phosphoenolpyruvate synthase/pyruvate phosphate dikinase (COG0574; EC 2.7.9.1;EC 2.7.9.2): LGT41_RS15255 (WP_274127790.1, 832 aa)
- PckA, Phosphoenolpyruvate carboxykinase, ATP-dependent (COG1866; EC 4.1.1.49): LGT41_RS00485 (WP_274128036.1, 535 aa)
- SuhB, Archaeal fructose-1,6-bisphosphatase (COG0483; EC 3.1.3.11): LGT41_RS02315 (WP_274128414.1, 261 aa), LGT41_RS14665 (WP_274127662.1, 265 aa), LGT41_RS14775 (WP_274127683.1, 262 aa)
Not found in this genome: PckG (COG1274), Fbp (COG0158), FbpC (COG3855)
